One subsystem of EMBL GEMs Marinithermus hydrothermalis DSM 14884, a genome-scale metabolic model of Marinithermus hydrothermalis DSM 14884: 3 reactions and 3 genes.
The model file names no subsystems; reactions are grouped by the subsystem or pathway that their identifiers have in BiGG, VMH, KEGG or MetaCyc, so a group may be only a fragment of its pathway.

reaction | equation | compartment | EC | gene rule | PMID
Fatty acid  CoA ligase  hexadecanoate | ATP + Coenzyme A + Hexadecanoate (n-C16:0) => AMP + Palmitoyl-CoA (n-C16:0CoA) + Diphosphate | cytosol | 6.2.1.3 | WP_013704090.1 or WP_013704171.1 or WP_013704913.1 | -
Fatty acid  CoA ligase  hexadecenoate | ATP + Coenzyme A + Hexadecenoate (n-C16:1) => AMP + Hexadecenoyl-CoA (n-C16:1CoA) + Diphosphate | cytosol | - | WP_013704171.1 or WP_013704913.1 | -
Fatty acid  CoA ligase  octadecenoate | ATP + Coenzyme A + Octadecenoate (n-C18:1) => AMP + Octadecenoyl-CoA (n-C18:1CoA) + Diphosphate | cytosol | - | WP_013704171.1 or WP_013704913.1 | -

Subsystem: Fatty acid activation